Glutamine biosynthesis in Priestia aryabhattai K13

Genome GCF_002688605.1 (Bacilli); 6 of 6 orthologous groups present.

- GdhA, Glutamate dehydrogenase (COG0334; EC 1.4.1.2;EC 1.4.1.4): CR091_RS12020 (WP_028413292.1, 430 aa), CR091_RS21265 (WP_013084905.1, 426 aa), CR091_RS21705 (WP_013059125.1, 367 aa)
- GlnA, Glutamine synthetase (COG0174; EC 6.3.1.2): CR091_RS19990 (WP_013084732.1, 444 aa)
- GltB1, Glutamate synthase domain 1 (COG0067; EC 1.4.1.13): CR091_RS10105 (WP_098626790.1, 1517 aa)
- GltB2, Glutamate synthase domain 2 (COG0069; EC 1.4.1.13): CR091_RS05715 (WP_099330715.1, 526 aa), CR091_RS10105 (WP_098626790.1, 1517 aa)
- GltB3, Glutamate synthase domain 3 (COG0070; EC 1.4.1.13): CR091_RS10105 (WP_098626790.1, 1517 aa)
- GltD, NADPH-dependent glutamate synthase small chain (COG0493; EC 1.4.1.13): CR091_RS10110 (WP_013082931.1, 493 aa), CR091_RS21615 (WP_099331273.1, 453 aa)
